Pathway: Lipoic acid metabolism - Paenibacillus amylolyticus
KEGG pathway pamy00785
Organism: Paenibacillus amylolyticus (Prokaryotes > Bacteria > Bacilli > Paenibacillus)
Projected from a reference pathway through KEGG orthologs, so not all of it need apply to this organism.
Class: Metabolism > Metabolism of cofactors and vitamins

Reactions
* Dihydrolipoylprotein => Enzyme N6-(dihydrolipoyl)lysine. Dihydrolipoylprotein + Lipoyl-carrier protein E2 <=> Glycine cleavage system H + Enzyme N6-(dihydrolipoyl)lysine (R12432, EC 2.3.1.204). Catalysed by lipoyl-[GcvH]:protein N-lipoyltransferase: V6668_03500.
* Pyruvate + Thiamin diphosphate => 2-(alpha-Hydroxyethyl)thiamine diphosphate. Pyruvate + Thiamin diphosphate <=> 2-(alpha-Hydroxyethyl)thiamine diphosphate + CO2 (R00014, EC 1.2.4.1). Catalysed by pyruvate dehydrogenase E1 component subunit alpha: pdhA (V6668_17635); pyruvate dehydrogenase E1 component subunit beta: V6668_17630.
* 2-(alpha-Hydroxyethyl)thiamine diphosphate + Enzyme N6-(lipoyl)lysine <=> [Dihydrolipoyllysine-residue acetyltransferase] S-acetyldihydrolipoyllysine + Thiamin diphosphate (R03270, EC 1.2.4.1). Catalysed by pyruvate dehydrogenase E1 component subunit alpha: pdhA; pyruvate dehydrogenase E1 component subunit beta: V6668_17630.
* Links Thiamin diphosphate + 3-Methyl-2-oxobutanoic acid and 2-Methyl-1-hydroxypropyl-ThPP. 3-Methyl-2-oxobutanoic acid + Thiamin diphosphate <=> 2-Methyl-1-hydroxypropyl-ThPP + CO2 (R07599, EC 1.2.4.4). Catalysed by 2-oxoisovalerate dehydrogenase E1 component subunit alpha: V6668_19620; 2-oxoisovalerate dehydrogenase E1 component subunit beta: V6668_19615.
* Links 2-Methyl-1-hydroxypropyl-ThPP + Enzyme N6-(lipoyl)lysine and Thiamin diphosphate + [Dihydrolipoyllysine-residue (2-methylpropanoyl)transferase] S-(2-methylpropanoyl)dihydrolipoyllysine. 2-Methyl-1-hydroxypropyl-ThPP + Enzyme N6-(lipoyl)lysine <=> [Dihydrolipoyllysine-residue (2-methylpropanoyl)transferase] S-(2-methylpropanoyl)dihydrolipoyllysine + Thiamin diphosphate (R07600, EC 1.2.4.4). Catalysed by 2-oxoisovalerate dehydrogenase E1 component subunit alpha: V6668_19620; 2-oxoisovalerate dehydrogenase E1 component subunit beta: V6668_19615.
* Links Thiamin diphosphate + 4-Methyl-2-oxopentanoate and 3-Methyl-1-hydroxybutyl-ThPP. 4-Methyl-2-oxopentanoate + Thiamin diphosphate <=> 3-Methyl-1-hydroxybutyl-ThPP + CO2 (R07601, EC 1.2.4.4). Catalysed by 2-oxoisovalerate dehydrogenase E1 component subunit alpha: V6668_19620; 2-oxoisovalerate dehydrogenase E1 component subunit beta: V6668_19615.
* Links 3-Methyl-1-hydroxybutyl-ThPP + Enzyme N6-(lipoyl)lysine and Thiamin diphosphate + [Dihydrolipoyllysine-residue (2-methylpropanoyl)transferase] S-(3-methylbutanoyl)dihydrolipoyllysine. 3-Methyl-1-hydroxybutyl-ThPP + Enzyme N6-(lipoyl)lysine <=> [Dihydrolipoyllysine-residue (2-methylpropanoyl)transferase] S-(3-methylbutanoyl)dihydrolipoyllysine + Thiamin diphosphate (R07602, EC 1.2.4.4). Catalysed by 2-oxoisovalerate dehydrogenase E1 component subunit alpha: V6668_19620; 2-oxoisovalerate dehydrogenase E1 component subunit beta: V6668_19615.
* Links Thiamin diphosphate + (S)-3-Methyl-2-oxopentanoic acid and 2-Methyl-1-hydroxybutyl-ThPP. (S)-3-Methyl-2-oxopentanoic acid + Thiamin diphosphate <=> 2-Methyl-1-hydroxybutyl-ThPP + CO2 (R07603, EC 1.2.4.4). Catalysed by 2-oxoisovalerate dehydrogenase E1 component subunit alpha: V6668_19620; 2-oxoisovalerate dehydrogenase E1 component subunit beta: V6668_19615.
* Links 2-Methyl-1-hydroxybutyl-ThPP + Enzyme N6-(lipoyl)lysine and Thiamin diphosphate + [Dihydrolipoyllysine-residue (2-methylpropanoyl)transferase] S-(2-methylbutanoyl)dihydrolipoyllysine. 2-Methyl-1-hydroxybutyl-ThPP + Enzyme N6-(lipoyl)lysine <=> [Dihydrolipoyllysine-residue (2-methylpropanoyl)transferase] S-(2-methylbutanoyl)dihydrolipoyllysine + Thiamin diphosphate (R07604, EC 1.2.4.4). Catalysed by 2-oxoisovalerate dehydrogenase E1 component subunit alpha: V6668_19620; 2-oxoisovalerate dehydrogenase E1 component subunit beta: V6668_19615.

Modules complete in this genome
* Lipoic acid biosynthesis, plants and bacteria, octanoyl-ACP => dihydrolipoyl-E2/H (M00881)
